Organism: Arabidopsis thaliana
Source: MapMan bin assignment (Mercator4 X4, Ensembl Plants 39)

Genes assigned to this bin (3):
- SYP71 (syntaxin of plants 71)
- SYP72 (syntaxin of plants 72)
- SYP73 (syntaxin of plants 73)

MapMan bin: Cell cycle > cytokinesis > cell-plate formation > SNARE cell-plate vesicle fusion complex > SYP71 Qc-SNARE component
Identifier: 13.4.2.2.3
Parent bin: Cell cycle > cytokinesis > cell-plate formation > SNARE cell-plate vesicle fusion complex
